Hexose metabolism in Urocolius indicus

Class: Carbohydrate metabolism. Proteins placed by automatic annotation (unreviewed entries).

Member: aldose 1-epimerase (EC 5.1.3.3). Genes: Galm (UROIND_R13112, A0A852KEE3)
  alpha-D-glucose = beta-D-glucose [RHEA:10264]
  alpha-D-galactose = beta-D-galactose [RHEA:28675]
Member: hexokinase (EC 2.7.1.1); glucokinase (EC 2.7.1.2). Genes: Hk1 (UROIND_R02978, A0A852KBF7), Hk2_0 (UROIND_R07628, A0A852KHZ3), Hk2_1 (UROIND_R13626, A0A852L7Q3)
  D-glucose + ATP = D-glucose 6-phosphate + ADP + H(+) [RHEA:17825]
  a D-hexose + ATP = a D-hexose 6-phosphate + ADP + H(+) [RHEA:22740]
  D-fructose + ATP = D-fructose 6-phosphate + ADP + H(+) [RHEA:16125]
Member: hexokinase (EC 2.7.1.1); glucokinase (EC 2.7.1.2). Genes: Gck (UROIND_R13120, A0A852KLM9)
  D-glucose + ATP = D-glucose 6-phosphate + ADP + H(+) [RHEA:17825]
  a D-hexose + ATP = a D-hexose 6-phosphate + ADP + H(+) [RHEA:22740]
  D-fructose + ATP = D-fructose 6-phosphate + ADP + H(+) [RHEA:16125]
  D-mannose + ATP = D-mannose 6-phosphate + ADP + H(+) [RHEA:11028]
